One subsystem of 480036.3 (emmamglass/ProbioticsAndWomensHealth), a genome-scale metabolic model of Nocardia blacklockiae: 10 reactions and 8 genes.
The model file names no subsystems; reactions are grouped by the subsystem or pathway that their identifiers have in BiGG, VMH, KEGG or MetaCyc, so a group may be only a fragment of its pathway.
Gene identifiers with a prefix, such as aja:AJAP_23420, appear to be sequence matches in KEGG and can belong to other species.

- Sedoheptulose7-phosphate ⇌ D-Glycero-D-manno-heptose7-phosphate in the cytosol. sedoheptulose 7-phosphate isomerase (EC 5.3.1.28), encoded by aja:AJAP_23420.
- ATP + D-Glycero-D-manno-heptose7-phosphate ⇌ D-Glycero-D-manno-heptose1-7-bisphosphate + ADP + H+ in the cytosol. D-glycero-D-manno-heptose 7-phosphate kinase (EC 2.7.1.167), encoded by aja:AJAP_23425 or mpa:MAP_3252.
- H2O + D-Glycero-D-manno-heptose1-7-bisphosphate ⇌ Phosphate + D-Glycero-D-manno-heptose1-phosphate in the cytosol. D-Glycero-Beta-D-Manno-Heptose 1,7-Bisphosphate 7-Phosphohydrolase (EC 3.1.3.82), encoded by nfa:NFA_23940.
- D-Glycero-D-manno-heptose1-phosphate + ATP → ADP-D-glycero-D-manno-heptose + PPi in the cytosol. D-glycero-D-manno-hepose 1-phosphate adenyltransferase (EC 2.7.7.70), encoded by aja:AJAP_23425 or mpa:MAP_3252.
- Sedoheptulose7-phosphate ⇌ (5R)-5-[(1R)-1-hydroxy-2-(phosphonatooxy)ethyl]-alpha-D-lyxopyranose in the cytosol. D-glycero-alpha-D-manno-heptose 7-phosphate aldose-ketose-isomerase (EC 5.3.1.28), encoded by aja:AJAP_23420.
- (5R)-5-[(1R)-1-hydroxy-2-(phosphonatooxy)ethyl]-1-O-phosphonato-alpha-D-lyxopyranose + H2O ⇌ 1-O-phosphonato-D-glycero-alpha-D-manno-heptopyranose + Phosphate in the cytosol. D-Glycero-Alpha-D-Manno-Heptose 1,7-Bisphosphate 7-Phosphohydrolase (EC 3.1.3.83), encoded by nfa:NFA_23940.
- KDO-lipid IV(A) + ATP ⇌ 4-O-Phospho-alpha-Kdo-(2->6)-lipid IVA + ADP + H+ in the cytosol. Atp:(Kdo)-Lipid Iva 3-Deoxy-Alpha-D-Manno-Oct-2-Ulopyranose 4-Phosphotransferase (EC 2.7.1.166), encoded by bgm:CAL15_15650.
- UDP-2,3-bis(3-hydroxytetradecanoyl)glucosamine + Lipid X ⇌ Lipid A disaccharide + UDP in the cytosol. Udp-2,3-Bis(3-Hydroxytetradecanoyl)Glucosamine:2,3-Bis-(3-Hydroxytetradecanoyl)-Alpha-D-Glucosaminyl-1-Phosphate 2,3-Bis(3-Hydroxytetradecanoyl)-Glucosaminyltransferase (EC 2.4.1.182), encoded by bacc:BRDCF_p905.
- Lipid A disaccharide + ATP ⇌ Lipid IV(A) + ADP + H+ in the cytosol. Lipid-A 4'-Kinase (EC 2.7.1.130), encoded by net:Neut_2110.
- kdo2-lipid iva + Dodecanoyl-ACP ⇌ Lauroyl-KDO2-lipid IV(A) + ACP in the cytosol. LAUROYLACYLTRAN-RXN (EC 2.3.1.-, 2.3.1.241), encoded by glo:Glov_2207.

Genes: net:Neut_2110, aja:AJAP_23420, aja:AJAP_23425, mpa:MAP_3252, nfa:NFA_23940, bgm:CAL15_15650, bacc:BRDCF_p905, glo:Glov_2207

Subsystem: Lipopolysaccharide biosynthesis